16S rRNA modification in Ignisphaera aggregans DSM 17230

Genome GCA_000145985.1 (Crenarchaeota); 7 of 16 orthologous groups present.

- RsmA, 16S rRNA A1518 and A1519 N6-dimethyltransferase RsmA/KsgA/DIM1 (COG0030; EC 2.1.1.182): Igag_0232 (ADM27081.1, 190 aa), Igag_1044 (ADM27858.1, 288 aa)
- RsmB, 16S rRNA C967 or C1407 C5-methylase, RsmB/RsmF family (COG0144; EC 2.1.1.176): Igag_1293 (ADM28097.1, 390 aa), Igag_1475 (ADM28277.1, 367 aa), Igag_1630 (ADM28428.1, 417 aa), Igag_1796 (ADM28593.1, 455 aa)
- RsmC, 16S rRNA G1207 or 23S rRNA G1835 methylase RsmC/RlmG (COG2813; EC 2.1.1.172;EC 2.1.1.174): Igag_0178 (ADM27029.1, 198 aa)
- IMP4, rRNA maturation protein Rpf1 (COG2136): Igag_1507 (ADM28309.1, 185 aa)
- Nop10, rRNA maturation protein Nop10 (COG2260): Igag_0139 (ADM26990.1, 57 aa)
- Tsr3, rRNA processing protein Tsr3, pseudoU aminocarboxypropyltransferase (COG2042; EC 2.5.1.-): Igag_0053 (ADM26906.1, 191 aa)
- GAR1, rRNA processing protein Gar1 (COG3277): Igag_0016 (ADM26869.1, 86 aa)
Not found in this genome: RsmD (COG0742), RsmE (COG1385), RsmG (COG0357), RmsH (COG0275), RsmI (COG0313), RimM (COG0806), RsuA (COG1187), YbeY (COG0319), RlmE (COG0293)
